Nitrate reduction (assimilation) in Arthrobacter ulcerisalmonis

Class: Nitrogen metabolism. Proteins placed by automatic annotation (unreviewed entries).

Member: assimilatory sulfite reductase (ferredoxin) (EC 1.8.7.1). Genes: nasD_1 (PSET11_02053, A0A3P5XA93)
  hydrogen sulfide + 6 oxidized [2Fe-2S]-[ferredoxin] + 3 H2O = sulfite + 6 reduced [2Fe-2S]-[ferredoxin] + 7 H(+) [RHEA:23132]
